Riboflavin biosynthesis in Polynucleobacter meluiroseus

Class: Cofactor biosynthesis. Proteins placed by automatic annotation (unreviewed entries).

Sub-pathway: 2-hydroxy-3-oxobutyl phosphate from D-ribulose 5-phosphate
Step 1 of 1: 3,4-dihydroxy-2-butanone-4-phosphate synthase (EC 4.1.99.12). Genes: ribB (SAMN06295945_1418, A0A240E0T7)
  D-ribulose 5-phosphate = (2S)-2-hydroxy-3-oxobutyl phosphate + formate + H(+) [RHEA:18457]

Sub-pathway: 5-amino-6-(D-ribitylamino)uracil from GTP
Step 2 of 4: diaminohydroxyphosphoribosylaminopyrimidine deaminase (EC 3.5.4.26); 5-amino-6-(5-phosphoribosylamino)uracil reductase (EC 1.1.1.193). Genes: SAMN06295945_1423 (A0A240E2G3)
  2,5-diamino-6-hydroxy-4-(5-phosphoribosylamino)-pyrimidine + H2O + H(+) = 5-amino-6-(5-phospho-D-ribosylamino)uracil + NH4(+) [RHEA:21868]
  5-amino-6-(5-phospho-D-ribitylamino)uracil + NADP(+) = 5-amino-6-(5-phospho-D-ribosylamino)uracil + NADPH + H(+) [RHEA:17845]

Sub-pathway: riboflavin from 2-hydroxy-3-oxobutyl phosphate and 5-amino-6-(D-ribitylamino)uracil
Step 1 of 2: 6,7-dimethyl-8-ribityllumazine synthase (EC 2.5.1.78). Genes: ribH (SAMN06295945_1417, A0A240E296)
  (2S)-2-hydroxy-3-oxobutyl phosphate + 5-amino-6-(D-ribitylamino)uracil = 6,7-dimethyl-8-(1-D-ribityl)lumazine + phosphate + 2 H2O + H(+) [RHEA:26152]
